3,4-dihydroxybenzoate biosynthesis in Mycolicibacterium parafortuitum

Class: Aromatic compound metabolism. Proteins placed by automatic annotation (unreviewed entries).

Sub-pathway: 3,4-dihydroxybenzoate from 3-dehydroquinate
Step 2 of 2: 3-dehydroshikimate dehydratase (EC 4.2.1.118). Genes: MPP7335_02495 (A0A375YI11)
  3-dehydroshikimate = 3,4-dihydroxybenzoate + H2O [RHEA:24848]
